Anaplerotic Reactions in Chromobacterium subtsugae PRAA4 1
Subsystem of EMBL GEMs Chromobacterium subtsugae PRAA4 1, a genome-scale metabolic model of Chromobacterium subtsugae PRAA4 1. It holds 6 reactions and 7 genes.
The model file names no subsystems; reactions are grouped by the subsystem or pathway that their identifiers have in BiGG, VMH, KEGG or MetaCyc, so a group may be only a fragment of its pathway.

reaction | equation | compartment | EC | gene rule | PMID
Isocitrate lyase | Isocitrate => Glyoxylate + Succinate | cytosol | 4.1.3.1 | aceA | -
Malate synthase | Acetyl-CoA + Glyoxylate + H2O => CoA + H+ + L-Malate | cytosol | 2.3.3.9 | aceB | -
Malic enzyme (NADP) | L-Malate + NADP+ => CO2 + NADPH + Pyruvate | cytosol | 1.1.1.40 | U6151_RS04360 | -
Inorganic diphosphatase | H2O + Diphosphate => H+ + 2 Phosphate | cytosol | 3.6.1.1 | ppa or ppx or surE | -
Inorganic triphosphatase | H2O + Inorganic triphosphate => H+ + Phosphate + Diphosphate | cytosol | 3.6.1.25 | ppx or surE | -
Phosphoenolpyruvate carboxylase | CO2 + H2O + Phosphoenolpyruvate => H+ + Oxaloacetate + Phosphate | cytosol | 4.1.1.31 | WP_047243016.1 | -

Genes: aceA, aceB, U6151_RS04360, ppa, ppx, surE, WP_047243016.1